Minicystis-rosea (paromita98/RECONSTRUCTION-OF-GENOME-SCALE-METABOLIC-MODEL): brassinolide biosynthesis I
Organism: Minicystis rosea
26 reactions.

1. 3beta-Hydroxyandrost-5-en-17-one:NAD+ 3-oxidoreductase/delta5-delta-4 isomerase, EC 1.1.1.145
   NAD + DHA ⇌ H+ + NADH + Androstenedione  (cytosol)
   KEGG R01837; MetaNetX MNXR107198

2. 3beta-Hydroxyandrost-5-en-17-one:NADP+ 3-oxidoreductase, EC 1.1.1.145
   NADP + DHA ⇌ H+ + NADPH + Androstenedione  (cytosol)

3. Pregnenolone:NAD+ 3-oxidoreductase, EC 1.1.1.145
   NAD + Pregnenolone ⇌ H+ + NADH + Progesterone  (cytosol)
   KEGG R02216; MetaNetX MNXR107382

4. 5alpha-pregnane-3,20-dione:NADP+ 5-oxidoreductase, EC 1.3.1.22, 1.3.1.4, 1.3.1.30
   H+ + NADPH + Progesterone → NADP + 5alpha-Pregnane-3,20-dione  (cytosol)
   KEGG R02208; MetaNetX MNXR107374

5. Pregnenolone:NADP+ 3-oxidoreductase, EC 1.1.1.145
   NADP + Pregnenolone ⇌ H+ + NADPH + Progesterone  (cytosol)

6. Testosterone delta5-delat4-isomerase, EC 1.1.1.145
   H+ + NADH + Testosterone ⇌ NAD + Androstenediol  (cytosol)
   KEGG R02499; MetaNetX MNXR107545

7. Testosterone delta5-delat4-isomerase, EC 1.1.1.145
   H+ + NADPH + Testosterone ⇌ NADP + Androstenediol  (cytosol)

8. 5alpha-cholestan-3-one:NADP+ delta4-oxidoreductase, EC 1.3.1.22, 1.3.1.4, 1.3.1.30
   H+ + NADPH + Cholestenone → NADP + 5alpha-Cholestan-3-one  (cytosol)
   KEGG R02610; MetaNetX MNXR107614

9. 3-Oxo-delta5-steroid delta5-delat4-isomerase, EC 5.3.3.1
   3-Oxo-delta5-steroid ⇌ 3-Oxo-delta4-steroid  (cytosol)
   KEGG R02644; MetaNetX MNXR107639

10. Cortisol delta5-delat4-isomerase, EC 1.1.1.145
   H+ + NADH + Cortisol ⇌ NAD + 11beta,17alpha,21-Trihydroxypregnenolone  (cytosol)
   KEGG R02840; MetaNetX MNXR107768

11. Cortisol delta5-delat4-isomerase, EC 1.1.1.145
   H+ + NADPH + Cortisol ⇌ NADP + 11beta,17alpha,21-Trihydroxypregnenolone  (cytosol)

12. 4,5alpha-dihydrocortisone:NADP+ delta4-oxidoreductase, EC 1.3.1.22, 1.3.1.4, 1.3.1.30
   H+ + NADPH + Cortisone → NADP + 4,5alpha-Dihydrocortisone  (cytosol)
   KEGG R02892; MetaNetX MNXR107805

13. 17alpha-Hydroxypregnenolone:NAD+ 3-oxidoreductase, EC 1.1.1.145
   NAD + 17alpha-Hydroxypregnenolone ⇌ H+ + NADH + 17alpha-Hydroxyprogesterone  (cytosol)
   KEGG R03327; MetaNetX MNXR108096

14. 17alpha-Hydroxypregnenolone:NADP+ 3-oxidoreductase, EC 1.1.1.145
   NADP + 17alpha-Hydroxypregnenolone ⇌ H+ + NADPH + 17alpha-Hydroxyprogesterone  (cytosol)

15. 21-Hydroxypregnenolone:NAD+ 3-oxidoreductase, EC 1.1.1.145
   NAD + 21-Hydroxypregnenolone ⇌ H+ + NADH + DOC  (cytosol)
   KEGG R04163; MetaNetX MNXR108701

16. 21-Hydroxypregnenolone:NADP+ 3-oxidoreductase, EC 1.1.1.145
   NADP + 21-Hydroxypregnenolone ⇌ H+ + NADPH + DOC  (cytosol)

17. 5alpha-Dihydrodeoxycorticosterone:NADP+ 5-oxidoreductase, EC 1.3.1.22, 1.3.1.4, 1.3.1.30
   H+ + NADPH + DOC → NADP + Allopregnane-21-ol-3,20-dione  (cytosol)
   KEGG R08954; MetaNetX MNXR112444

18. 16alpha-Hydroxyandrost-4-ene-3,17-dione delta5-delat4-isomerase, EC 1.1.1.145
   H+ + NADH + 4-Androsten-16alpha-ol-3,17-dione ⇌ NAD + 16alpha-Hydroxydehydroepiandrosterone  (cytosol)
   KEGG R04678; MetaNetX MNXR109040

19. 16alpha-Hydroxyandrost-4-ene-3,17-dione delta5-delat4-isomerase, EC 1.1.1.145
   H+ + NADPH + 4-Androsten-16alpha-ol-3,17-dione ⇌ NADP + 16alpha-Hydroxydehydroepiandrosterone  (cytosol)

20. 11-Deoxycortisol delta5-delat4-isomerase, EC 1.1.1.145
   H+ + NADH + Cortodoxone ⇌ NAD + 17alpha,21-Dihydroxypregnenolone  (cytosol)
   KEGG R04849; MetaNetX MNXR109163

21. 11-Deoxycortisol delta5-delat4-isomerase, EC 1.1.1.145
   H+ + NADPH + Cortodoxone ⇌ NADP + 17alpha,21-Dihydroxypregnenolone  (cytosol)

22. Delta5-3-ketosteroid isomerase, EC 5.3.3.1
   Campesterol ⇌ Campest-4-en-3beta-ol  (cytosol)
   MetaNetX MNXR111066

23. 3beta-hydroxycholanate 3-dehydrogenase (NAD+) forming isoLCA, EC 1.1.1.391
   NAD + Isolithocholate ⇌ H+ + NADH + 3-Oxo-5beta-cholanate  (cytosol)

24. 3beta-hydroxycholanate 3-dehydrogenase (NADP+) forming isoLCA, EC 1.1.1.393
   NADP + Isolithocholate ⇌ H+ + NADPH + 3-Oxo-5beta-cholanate  (cytosol)

25. 3beta-hydroxycholanate 3-dehydrogenase (NAD+) forming isoDCA, EC 1.1.1.391
   NAD + 3beta,12alpha-dihydroxy-5beta-cholan-24-oate ⇌ H+ + NADH + (5beta,12alpha)-12-hydroxy-3-oxocholan-24-oate  (cytosol)

26. 3beta-hydroxycholanate 3-dehydrogenase (NADP+) forming isoDCA, EC 1.1.1.393
   NADP + 3beta,12alpha-dihydroxy-5beta-cholan-24-oate ⇌ H+ + NADPH + (5beta,12alpha)-12-hydroxy-3-oxocholan-24-oate  (cytosol)